Complement and coagulation cascades - Aotus nancymaae (Ma's night monkey)
KEGG pathway anan04610
Organism: Aotus nancymaae (Ma's night monkey) (Eukaryotes > Animals > Mammals > Primates)
The steps and any description are KEGG's general ones. This genome's genes are matched to them by orthology.
Class: Organismal Systems > Immune system

The complement system is a proteolytic cascade in blood plasma and a mediator of innate immunity, a nonspecific defense mechanism against pathogens. There are three pathways of complement activation: the classical pathway, the lectin pathway, and the alternative pathway. All of these pathways generate a crucial enzymatic activity that, in turn, generates the effector molecules of complement. The main consequences of complement activation are the opsonization of pathogens, the recruitment of inflammatory and immunocompetent cells, and the direct killing of pathogens. Blood coagulation is another series of proenzyme-to-serine protease conversions, culminating the formation of thrombin, the enzyme responsible for the conversion of soluble fibrinogen to the insoluble fibrin clot. Protease-activated receptors, such as those activated by thrombin, are members of G protein-coupled receptors and function as a mediator of innate immunity. The kallikrein-kinin system is an endogenous metabolic cascade, triggering of which results in the release of vasoactive kinins (bradykinin-related peptides). Kinin peptides are implicated in many physiological and pathological processes including the regulation of blood pressure and sodium homeostasis, inflammatory processes, and the cardioprotective effects of preconditioning.

## Interactions and regulation (reference wiring, genes placed by orthology)
  Key: -> activation, -| inhibition, => induced expression, =| repressed expression, --- binding, -+- dissociation, ..> indirect effect, -/- lost interaction, ... state change.
  F7 -> Coagulation factor VIIa
  C3 -> Complement C3(H2O)
  the complex of Complement C3(H2O) + CFD -> Complement C3(H2O)/Complement factor Bb
  Complement C3(H2O)/Complement factor Bb -> C3
  C3 -> Complement component 3b
  SERPINC1/105721290 [SERPINA5] -| Coagulation factor IXa
  the complex of Coagulation factor IXa + Coagulation factor VIIIa -> F10
  F10 -> Coagulation factor Xa
  the complex of VWF + F8 -> Coagulation factor VIIIa
  SERPINC1/SERPING1 -| Coagulation factor XIa; Coagulation factor XIIa; Plasma kallikrein
  Coagulation factor XIIa -> F11; KLKB1
  F11 -> Coagulation factor XIa
  Coagulation factor XIa -> F9
  F9 -> Coagulation factor IXa
  KLKB1 -> Plasma kallikrein
  Plasma kallikrein -> F12; KNG1; PLG
  F12 -> Coagulation factor XIIa
  KNG1 -> Bradykinin
  Bradykinin -> BDKRB1/BDKRB2
  PLG -> Plasmin
  Plasmin -> C3; C5
  C3 -> C3a anaphylatoxin
  C3a anaphylatoxin -> C3AR1
  C5 -> Complement component 5b; C5a anaphylatoxin
  C5a anaphylatoxin -> C5AR1
  SERPING1 -| C1QA group (C1QA, C1QB, C1QC, C1R, C1S); the complex of MBL2/110568920 [MBL]/135273956 [MBL] + MASP1/MASP2
  C1QA group -> C4A; C2
  C4A -> Complement component 4b/Complement component 2a
  Complement component 4b/Complement component 2a -> C3
  C2 -> Complement component 4b/Complement component 2a
  the complex of MBL2/110568920 [MBL]/135273956 [MBL] + MASP1/MASP2 -> C4A; C2
  CFD -> the complex of Complement C3(H2O) + CFB
  TFPI -| Coagulation factor VIIa; Coagulation factor Xa
  the complex of F3 + Coagulation factor VIIa -> F10
  the complex of Coagulation factor Xa + Coagulation factor Va -> F2
  F2 -> Thrombin
  Thrombin -> FGA/FGB/FGG; F13A1/F13B; F2R; F2RL2/F2RL3; CPB2; C3; C5
  F13A1/F13B -> Coagulation factor XIIIa
  CPB2 -| Plasmin
  FGA/FGB/FGG -> Fibrin
  F5 -> Coagulation factor Va
  105721290 [SERPINA5] -| APC
  APC -| SERPINE1 group (SERPINE1, SERPINB2, SERPINE2, 105721290 [SERPINA5])
  APC -> F2R
  SERPINE1 group -| PLAT; PLAU
  PLAU -> PLG; PLAUR
  PLAT -> PLG
  the complex of Complement component 3b + CFD -> Complement component 3b/Complement factor Bb
  Complement component 3b/Complement factor Bb -> C3
  CFD -> the complex of Complement component 3b + CFB
  SERPINC1/105721290 [SERPINA5] -| Coagulation factor Xa
  the complex of Thrombin + THBD + PROCR -> PROC
  PROC -> APC
  the complex of APC + PROS1 -| Coagulation factor Va; Coagulation factor VIIIa
  A2M -| PLAU
  SERPINA1/SERPING1 -| PLAU
  the complex of C4BPA group (C4BPA, C4BPB, CD46, 105721913 [C4BPA]) + CFI -> Complement component 4b
  Complement component 4b/Complement component 2a/Complement component 3b -> C5
  Complement component 3b/Complement factor Bb -> C5
  the complex of CFI + CD46/105721912 [CR1]/135268209 [CR1] -> Complement component 3b
  Complement component 3b -> VSIG4; 105721912 [CR1]/135268209 [CR1]
  SERPINC1 group (SERPINC1, SERPIND1, SERPINE2, 105721290 [SERPINA5]) -| Thrombin
  A2M -| Thrombin
  A2M -| Plasmin
  SERPINF2 group (SERPINF2, SERPINA1, SERPINE2, SERPING1) -| Plasmin
  CD59 -| Complement component 5b
  the complex of CFI + 105721912 [CR1]/135268209 [CR1] -> Complement iC3b
  Complement iC3b -> VSIG4; 105721912 [CR1]/135268209 [CR1]; CR2; ITGAM/ITGB2; ITGAX/ITGB2
  Complement component 3d -> CR2
  CLU -| Complement component 5b
  VTN -| the complex of C6 group (C6, C7, C8A, C8B, C8G, C9) + Complement component 5b

## Genes
  CLU (105705361): clusterin [K17252]
  CFD (105705875): complement factor D isoform X1 [K01334; EC 3.4.21.46]
  C3 (105706013): complement C3 [K03990]
  CFI (105706248): complement factor I isoform X1 [K01333; EC 3.4.21.45]
  C4A (105706371): complement C4-A [K03989]
  C2 (105706373): complement C2 isoform X1 [K01332; EC 3.4.21.43]
  CFB (105706374): complement factor B [K01335; EC 3.4.21.47]
  PLAUR (105707156): urokinase plasminogen activator surface receptor isoform X1 [K03985]
  C1QB (105708574): complement C1q subcomponent subunit B [K03987]
  C1QA (105708575): complement C1q subcomponent subunit A [K03986]
  F13A1 (105708664): coagulation factor XIII A chain isoform X1 [K03917; EC 2.3.2.13]
  C8B (105710439): complement component C8 beta chain isoform X2 [K03998]
  C8A (105710444): complement component C8 alpha chain [K03997]
  F2RL3 (105710977): proteinase-activated receptor 4 [K04236]
  F5 (105711539): coagulation factor V [K03902]
  ITGB2 (105711590): integrin beta-2 [K06464]
  SERPINC1 (105711718): antithrombin-III [K03911]
  C8G (105712253): complement component C8 gamma chain [K03999]
  SERPINE2 (105712718): glia-derived nexin [K16643]
  C5AR1 (105713161): C5a anaphylatoxin chemotactic receptor 1 [K04010]
  SERPINF2 (105714425): alpha-2-antiplasmin [K03983]
  FGG (105714550): fibrinogen gamma chain [K03905]
  FGA (105714551): fibrinogen alpha chain [K03903]
  FGB (105714552): fibrinogen beta chain [K03904]
  SERPINE1 (105714988): plasminogen activator inhibitor 1 isoform X1 [K03982]
  VTN (105715131): vitronectin [K06251]
  PLG (105716498): plasminogen [K01315; EC 3.4.21.7]
  CD59 (105717261): CD59 glycoprotein [K04008]
  F2 (105717336): prothrombin isoform X1 [K01313; EC 3.4.21.5]
  F11 (105717552): coagulation factor XI [K01323; EC 3.4.21.27]
  KLKB1 (105717553): plasma kallikrein [K01324; EC 3.4.21.34]
  PROCR (105719195): endothelial protein C receptor [K06557]
  VWF (105719737): von Willebrand factor [K03900]
  C5 (105721246): complement C5 isoform X1 [K03994]
  SERPINA1 (105721288): alpha-1-antitrypsin isoform X1 [K03984]
  105721290: protein C inhibitor [K03913]
  A2M (105721354): alpha-2-macroglobulin isoform X2 [K03910]
  F3 (105721424): tissue factor isoform X1 [K03901]
  105721912: complement receptor type 1 [K04011]
  105721913: complement component 4 binding protein alpha [K04002]
  CR2 (105722078): complement receptor type 2 [K04012]
  CD46 (105722079): membrane cofactor protein isoform X1 [K04007]
  C4BPA (105722082): C4b-binding protein alpha chain [K04002]
  C4BPB (105722084): C4b-binding protein beta chain isoform X1 [K04003]
  C7 (105722416): complement component C7 [K03996]
  C6 (105722418): complement component C6 isoform X1 [K03995]
  C9 (105722508): complement component C9 [K04000]
  PLAU (105722601): urokinase-type plasminogen activator [K01348; EC 3.4.21.73]
  VSIG4 (105722995): V-set and immunoglobulin domain-containing protein 4 isoform X1 [K19822]
  F2R (105723890): proteinase-activated receptor 1 [K03914]
  F2RL2 (105723892): proteinase-activated receptor 3 [K04235]
  PROC (105723988): vitamin K-dependent protein C isoform X1 [K01344; EC 3.4.21.69]
  THBD (105724662): thrombomodulin [K03907]
  TFPI (105725140): tissue factor pathway inhibitor isoform X1 [K03909]
  F13B (105725712): coagulation factor XIII B chain isoform X1 [K03906]
  CFHR5 (105725713): complement factor H-related protein 5 isoform X1 [K23817]
  CPB2 (105725938): carboxypeptidase B2 isoform X1 [K01300; EC 3.4.17.20]
  SERPINB2 (105726090): plasminogen activator inhibitor 2 isoform X1 [K19821]
  F12 (105726832): coagulation factor XII [K01328; EC 3.4.21.38]
  SERPIND1 (105726919): heparin cofactor 2 [K03912]
  F8 (105727251): coagulation factor VIII isoform X1 [K03899]
  MBL2 (105727598): mannose-binding protein C isoform X1 [K03991]
  F9 (105729231): coagulation factor IX [K01321; EC 3.4.21.22]
  ITGAX (105729272): integrin alpha-X isoform X1 [K06462]
  ITGAM (105729320): integrin alpha-M isoform X1 [K06461]
  F10 (105729769): coagulation factor X [K01314; EC 3.4.21.6]
  F7 (105729782): coagulation factor VII isoform X1 [K01320; EC 3.4.21.21]
  KNG1 (105729889): kininogen-1 [K03898]
  MASP1 (105729900): mannan-binding lectin serine protease 1 isoform X4 [K03992; EC 3.4.21.-]
  BDKRB2 (105730212): B2 bradykinin receptor isoform X2 [K03916]
  BDKRB1 (105730213): B1 bradykinin receptor [K03915]
  C1R (105731189): complement C1r subcomponent [K01330; EC 3.4.21.41]
  C1S (105731190): complement C1s subcomponent [K01331; EC 3.4.21.42]
  MASP2 (105731700): mannan-binding lectin serine protease 2 isoform X1 [K03993; EC 3.4.21.104]
  PROS1 (105732153): vitamin K-dependent protein S [K03908]
  PLAT (105733489): tissue-type plasminogen activator [K01343; EC 3.4.21.68]
  SERPING1 (105733786): plasma protease C1 inhibitor [K04001]
  C3AR1 (105734061): C3a anaphylatoxin chemotactic receptor [K04009]
  CD55 (105734557): complement decay-accelerating factor isoform X1 [K04006]
  CFHR3 (110567742): complement factor H-related protein 3 isoform X1 [K23815]
  C1QC (110567790): complement C1q subcomponent subunit C isoform X1 [K03988]
  110568920: mannose-binding protein A-like isoform X1 [K03991]
  135268209: complement receptor type 1-like [K04011]
  135272209: complement factor H-related protein 1/2/3 [K23815]
  135273956: mannose-binding protein A-like isoform X1 [K03991]

## Compounds on the reference map, across all species
Fibrin; Bradykinin; Plasmin; Thrombin; Coagulation factor Xa; Plasma kallikrein; C3a anaphylatoxin; Coagulation factor IXa; Coagulation factor XIa; Coagulation factor VIIa; Coagulation factor XIIa; Coagulation factor Va; Coagulation factor VIIIa; C5a anaphylatoxin; Complement component 2a; Complement component 2b; Complement component 3b; Complement component 3f; Complement iC3b; Complement component 3dg; Complement component 3c; Complement component 3d; Complement C3(H2O); Complement factor Bb; Complement component 4a; Complement component 4b; Complement component 4c; Complement component 4d; Complement component 5b; Coagulation factor XIIIa; APC

## Related pathways
  Platelet activation; B cell receptor signaling pathway; Inflammatory mediator regulation of TRP channels
